Path2Models BMID000000140942: Limonene and pinene degradation
Organism: Ostreococcus tauri
1 reaction and 1 gene.
The model assigns no subsystems; reactions are grouped by the KEGG pathway of their KEGG reaction, so a group may be only a fragment of its pathway. Arrows are two-way because the pipeline did not curate directions.

- H2O + perillyl aldehyde + NAD(+) ⇌ 2 H(+) + NADH(2-) + perillate in the intracellular. Aldehyde:NAD+ oxidoreductase (EC 1.2.1.3), encoded by OT_ostta01g04230 [Ot01g04160]. KEGG R06366.